Type II secretion/Type IV pili in Odoribacter splanchnicus DSM 20712

Genome GCF_000190535.1 (Bacteroidota); 5 of 27 orthologous groups present.

- GspD, Type II/type III secretion systems/type IV pilus secretin GspD/PulD/PilQ/YscC/InvG/EscC/HrcC,GspD/ SctC family (COG1450): ODOSP_RS07575 (WP_013611763.1, 628 aa)
- GspE, Type II secretion system/type IV pilus assembly ATPase GspE/PulE/PilB (COG2804): ODOSP_RS07580 (WP_013611764.1, 457 aa)
- GspF, Type II secretion system/type IV pilus membrane platform protein GspF/PulF/PilC (COG1459): ODOSP_RS07485 (WP_013611749.1, 350 aa)
- GspO, Type II secretion system/type IV prepilin peptidase GspO/PulO/PilD (COG2165): ODOSP_RS07590 (WP_013611766.1, 136 aa)
- PilF, Type IV pilus assembly pilotin PilF, contains TPR repeats (COG3063): ODOSP_RS02090 (WP_013610761.1, 606 aa), ODOSP_RS12790 (WP_013612720.1, 317 aa), ODOSP_RS13755 (WP_013612909.1, 574 aa), ODOSP_RS18015 (WP_041557057.1, 516 aa)
Not found in this genome: EpsS (COG6003), FimT (COG4970), GspC (COG3031), GspL (COG4972), GspM (COG3166), GspN (COG6001), GspO (COG1989), GspS (COG6002), ComE (COG4796), PulJ (COG4795), PilO (COG3167), FimV (COG3170), PilA (COG4969), PilE (COG4968), PilJ (COG6004), PilT (COG2805), PilV (COG4967), PilW (COG4966), PilX (COG4726), PilY1 (COG3419), PilX2 (COG6006), PilY2 (COG6005)
